Organism: Heliorestis acidaminivorans. Proteins placed by automatic annotation (unreviewed entries).

Member: phosphatidylglycerol--prolipoprotein diacylglyceryl transferase (EC 2.5.1.145). Genes: lgt (F9B85_04395, A0A6I0EW70), lgt (F9B85_00765, A0A6I0F3E3)
  L-cysteinyl-[prolipoprotein] + a 1,2-diacyl-sn-glycero-3-phospho-(1'-sn-glycerol) = an S-1,2-diacyl-sn-glyceryl-L-cysteinyl-[prolipoprotein] + sn-glycerol 1-phosphate + H(+) [RHEA:56712]

Pathway: lipoprotein biosynthesis (diacylglyceryl transfer) (protein modification) in Heliorestis acidaminivorans.
